A KEGG organism pathway
Organism: Drosophila mojavensis (Eukaryotes > Animals > Insects > Diptera)
Projected from a reference pathway through KEGG orthologs, so not all of it need apply to this organism.

Reaction sequence 1 (genes listed for only part of it):
(1) L-Tryptophan => 5-Hydroxy-L-tryptophan. Tetrahydrobiopterin + L-Tryptophan + Oxygen <=> 5-Hydroxy-L-tryptophan + Dihydrobiopterin + H2O (R01814, EC 1.14.16.4). Catalysed by tryptophan 5-monooxygenase: Dmoj_GI12709.
(2) 5-Hydroxy-L-tryptophan => Serotonin. 5-Hydroxy-L-tryptophan <=> Serotonin + CO2 (R02701, EC 4.1.1.28). Catalysed by aromatic-L-amino-acid/L-tryptophan decarboxylase: Dmoj_GI17235.
(3) Serotonin => N-Acetylserotonin. Reaction R02911. No gene is listed for this step.
(4) N-Acetylserotonin => Melatonin. Reaction R03130. No gene is listed for this step.

Further reactions:
L-Tryptophan => L-Formylkynurenine. L-Tryptophan + Oxygen <=> L-Formylkynurenine (R00678, EC 1.13.11.11). Catalysed by tryptophan 2,3-dioxygenase: Dmoj_GI16256.
L-Formylkynurenine => L-Kynurenine. L-Formylkynurenine + H2O <=> Formate + L-Kynurenine (R01959, EC 3.5.1.9). Catalysed by arylformamidase: Dmoj_GI17287.
L-Kynurenine => 3-Hydroxy-L-kynurenine. L-Kynurenine + Oxygen + NADPH + H+ <=> 3-Hydroxy-L-kynurenine + NADP+ + H2O (R01960, EC 1.14.13.9). Catalysed by kynurenine 3-monooxygenase: Dmoj_GI19555.
L-Tryptophan => Tryptamine. L-Tryptophan <=> Tryptamine + CO2 (R00685, EC 4.1.1.105, 4.1.1.28). Catalysed by aromatic-L-amino-acid/L-tryptophan decarboxylase: Dmoj_GI17235.
3-Hydroxyanthranilate => Cinnavalininate. 2 3-Hydroxyanthranilate + 4 Oxygen <=> Cinnavalininate + 2 Superoxide + 2 Hydrogen peroxide + 2 H+ (R02670, EC 1.11.1.6). Catalysed by catalase: Dmoj_GI11318, Dmoj_GI12408.
Indole-3-acetaldehyde => Indole-3-acetate. Indole-3-acetaldehyde + NAD+ + H2O <=> Indole-3-acetate + NADH + H+ (R02678, EC 1.2.1.3). Catalysed by aldehyde dehydrogenase (NAD+): Dmoj_GI17663, Dmoj_GI18106, Dmoj_GI18107, Dmoj_GI23295; aldehyde dehydrogenase family 7 member A1: Dmoj_GI13547.
Formylanthranilate => Anthranilate. Formylanthranilate + H2O <=> Formate + Anthranilate (R00988, EC 3.5.1.9). Catalysed by arylformamidase: Dmoj_GI17287.
3-Hydroxykynurenamine => 4,8-Dihydroxyquinoline. 3-Hydroxykynurenamine + Oxygen <=> 4,8-Dihydroxyquinoline + Ammonia + Hydrogen peroxide (R04907, EC 1.4.3.4). Catalysed by monoamine oxidase: Dmoj_GI22096.
2-Oxoadipate => Glutaryl-CoA. 2-Oxoadipate + CoA + NAD+ <=> Glutaryl-CoA + CO2 + NADH + H+ (R01933, EC 1.2.1.-). Catalysed by dihydrolipoyl dehydrogenase: Dmoj_GI11696; 2-oxoglutarate dehydrogenase E2 component (dihydrolipoamide succinyltransferase): Dmoj_GI22693, Dmoj_GI22695; 2-oxoadipate dehydrogenase E1 component: Dmoj_GI22321.
Glutaryl-CoA => Crotonoyl-CoA. Glutaryl-CoA + Electron-transferring flavoprotein <=> Crotonoyl-CoA + Reduced electron-transferring flavoprotein + CO2 (R02488, EC 1.3.8.6). Catalysed by glutaryl-CoA dehydrogenase: Dmoj_GI17285.
Crotonoyl-CoA => (S)-3-Hydroxybutanoyl-CoA. (S)-3-Hydroxybutanoyl-CoA <=> Crotonoyl-CoA + H2O (R03026, EC 4.2.1.17). Catalysed by enoyl-CoA hydratase: Dmoj_GI20973; enoyl-CoA hydratase / long-chain 3-hydroxyacyl-CoA dehydrogenase: Dmoj_GI17575.
Acetoacetyl-CoA => Acetyl-CoA. 2 Acetyl-CoA <=> CoA + Acetoacetyl-CoA (R00238, EC 2.3.1.9). Catalysed by acetyl-CoA C-acetyltransferase: Dmoj_GI13050, Dmoj_GI15420.
5-Hydroxy-N-formylkynurenine => 5-Hydroxykynurenine. 5-Hydroxy-N-formylkynurenine + H2O <=> 5-Hydroxykynurenine + Formate (R04911, EC 3.5.1.9). Catalysed by arylformamidase: Dmoj_GI17287.
5-Hydroxykynurenine => 5-Hydroxykynurenamine. 5-Hydroxykynurenamine + CO2 <=> 5-Hydroxykynurenine (R04909, EC 4.1.1.28). Catalysed by aromatic-L-amino-acid/L-tryptophan decarboxylase: Dmoj_GI17235.
5-Hydroxykynurenamine => 4,6-Dihydroxyquinoline. 5-Hydroxykynurenamine + H2O + Oxygen <=> 4,6-Dihydroxyquinoline + Ammonia + Hydrogen peroxide + H2O (R04908, EC 1.4.3.4). Catalysed by monoamine oxidase: Dmoj_GI22096.
Serotonin => 5-Hydroxyindoleacetaldehyde. Serotonin + H2O + Oxygen <=> 5-Hydroxyindoleacetaldehyde + Ammonia + Hydrogen peroxide (R02908, EC 1.4.3.4). Catalysed by monoamine oxidase: Dmoj_GI22096.
5-Hydroxyindoleacetaldehyde => 5-Hydroxyindoleacetate. 5-Hydroxyindoleacetaldehyde + NAD+ + H2O <=> 5-Hydroxyindoleacetate + H+ + NADH (R04903, EC 1.2.1.3). Catalysed by aldehyde dehydrogenase (NAD+): Dmoj_GI17663, Dmoj_GI18106, Dmoj_GI18107, Dmoj_GI23295; aldehyde dehydrogenase family 7 member A1: Dmoj_GI13547.
Tryptamine => Indole-3-acetaldehyde. Tryptamine + H2O + Oxygen <=> Indole-3-acetaldehyde + Ammonia + Hydrogen peroxide (R02173, EC 1.4.3.4). Catalysed by monoamine oxidase: Dmoj_GI22096.

Other genes on the map:
Dmoj_GI22608: uncharacterized protein, isoform
Dmoj_GI20262: uncharacterized protein, isoform

This pathway is Tryptophan metabolism - Drosophila mojavensis.
KEGG pathway dmo00380
Class: Metabolism > Amino acid metabolism
